Tyrosine, Tryptophan, and Phenylalanine Metabolism in Streptomyces caatingaensis CMAA 1322
Subsystem of EMBL GEMs Streptomyces caatingaensis CMAA 1322, a genome-scale metabolic model of Streptomyces caatingaensis CMAA 1322. It holds 19 reactions and 23 genes.
The model file names no subsystems; reactions are grouped by the subsystem or pathway that their identifiers have in BiGG, VMH, KEGG or MetaCyc, so a group may be only a fragment of its pathway.

1. 3-deoxy-D-arabino-heptulosonate 7-phosphate synthetase, EC 2.5.1.54
   D-Erythrose 4-phosphate + H2O + Phosphoenolpyruvate -> 2-Dehydro-3-deoxy-D-arabino-heptonate 7-phosphate + Phosphate  (cytosol)
   Genes: WP_049715484.1

2. 3-dehydroquinate synthase, EC 4.2.3.4
   2-Dehydro-3-deoxy-D-arabino-heptonate 7-phosphate -> 3-Dehydroquinate + Phosphate  (cytosol)
   Genes: WP_049718407.1

3. 3-dehydroquinate dehydratase, irreversible, EC 4.2.1.10
   3-Dehydroquinate -> 3-Dehydroshikimate + H2O  (cytosol)
   Genes: WP_049718865.1

4. Shikimate dehydrogenase, EC 1.1.1.282
   3-Dehydroshikimate + H+ + NADPH <-> NADP+ + Shikimate  (cytosol)
   Genes: WP_049718404.1

5. Shikimate kinase, EC 2.7.1.71
   ATP + Shikimate -> ADP + H+ + Shikimate 5-phosphate  (cytosol)
   Genes: WP_049718406.1

6. 3-phosphoshikimate 1-carboxyvinyltransferase, EC 2.5.1.19
   Phosphoenolpyruvate + Shikimate 5-phosphate <-> 5-O-(1-Carboxyvinyl)-3-phosphoshikimate + Phosphate  (cytosol)
   Genes: WP_049716862.1 or WP_049718173.1

7. Chorismate synthase, EC 4.2.3.5
   5-O-(1-Carboxyvinyl)-3-phosphoshikimate -> Chorismate + Phosphate  (cytosol)
   Genes: WP_049718405.1

8. Anthranilate synthase, EC 4.1.3.27
   Chorismate + L-Glutamine -> Anthranilate + L-Glutamate + H+ + Pyruvate  (cytosol)
   Genes: WP_049715426.1 or WP_049715485.1 or WP_078871514.1

9. Anthranilate phosphoribosyltransferase, EC 2.4.2.18
   Anthranilate + 5-Phospho-alpha-D-ribose 1-diphosphate -> Diphosphate + N-(5-Phospho-D-ribosyl)anthranilate  (cytosol)
   Genes: WP_049715485.1 or WP_049715504.1

10. Phosphoribosylanthranilate isomerase (irreversible), EC 5.3.1.24
   N-(5-Phospho-D-ribosyl)anthranilate -> 1-(2-Carboxyphenylamino)-1-deoxy-D-ribulose 5-phosphate  (cytosol)
   Genes: WP_049715431.1

11. Indole-3-glycerol-phosphate synthase, EC 4.1.1.48
   1-(2-Carboxyphenylamino)-1-deoxy-D-ribulose 5-phosphate + H+ -> C'-(3-Indolyl)-glycerol 3-phosphate + CO2 + H2O  (cytosol)
   Genes: WP_049715422.1

12. Tryptophan synthase (indoleglycerol phosphate), EC 4.2.1.20
   C'-(3-Indolyl)-glycerol 3-phosphate + L-Serine -> Glyceraldehyde 3-phosphate + H2O + L-Tryptophan  (cytosol)
   Genes: WP_049715419.1 and WP_049715420.1

13. Tryptophan synthase (indoleglycerol phosphate), EC 4.2.1.20
   C'-(3-Indolyl)-glycerol 3-phosphate -> Glyceraldehyde 3-phosphate + Indole  (cytosol)
   Genes: WP_049715419.1 and WP_049715420.1

14. Tryptophan synthase (indole), EC 4.2.1.20
   Indole + L-Serine -> H2O + L-Tryptophan  (cytosol)
   Genes: WP_049715257.1 or (WP_049715419.1 and WP_049715420.1)

15. Phenylalanine transaminase, EC 2.6.1.9
   2-Oxoglutarate + L-Phenylalanine <-> L-Glutamate + Phenylpyruvate  (cytosol)
   Genes: WP_049714321.1 or WP_049718307.1 or WP_049718513.1 or WP_049718629.1

16. Tyrosine transaminase, EC 2.6.1.1, 2.6.1.5, 2.6.1.57
   2-Oxoglutarate + L-Tyrosine <-> 3-(4-Hydroxyphenyl)pyruvate + L-Glutamate  (cytosol)
   Genes: WP_049714321.1 or WP_049718513.1 or WP_049718629.1

17. Chorismate mutase, EC 5.4.99.5
   Chorismate -> Prephenate  (cytosol)
   Genes: WP_049715398.1

18. Prephenate dehydrogenase, EC 1.3.1.12
   NAD+ + Prephenate -> 3-(4-Hydroxyphenyl)pyruvate + CO2 + NADH  (cytosol)
   Genes: WP_049715398.1 or WP_049718173.1

19. Prephenate dehydratase, EC 4.2.1.91
   H+ + Prephenate -> CO2 + H2O + Phenylpyruvate  (cytosol)
   Genes: WP_049718999.1

Genes: WP_049715485.1, WP_049715504.1, WP_049715426.1, WP_078871514.1, WP_049715398.1, WP_049718405.1, WP_049715484.1, WP_049718407.1, WP_049718865.1, WP_049715422.1, WP_049714321.1, WP_049718307.1, WP_049718513.1, WP_049718629.1, WP_049718173.1, WP_049718999.1, WP_049715431.1, WP_049716862.1, WP_049718404.1, WP_049718406.1, WP_049715419.1, WP_049715420.1, WP_049715257.1